TRNA-queuosine biosynthesis in Novosphingobium guangzhouense

Class: tRNA modification. Proteins placed by automatic annotation (unreviewed entries).

Member: preQ1 synthase (EC 1.7.1.13). Genes: queF (A8V01_01525, A0A2K2G756)
  7-aminomethyl-7-carbaguanine + 2 NADP(+) = 7-cyano-7-carbaguanine + 2 NADPH + 3 H(+) [RHEA:13409]
Member: tRNA-guanosine(34) preQ1 transglycosylase (EC 2.4.2.29). Genes: tgt (A8V01_12575, A0A2K2G586)
  7-aminomethyl-7-carbaguanine + guanosine(34) in tRNA = 7-aminomethyl-7-carbaguanosine(34) in tRNA + guanine [RHEA:24104]
Member: S-adenosylmethionine:tRNA ribosyltransferase-isomerase (EC 2.4.99.17). Genes: queA (A8V01_12595, A0A2K2G571)
  7-aminomethyl-7-carbaguanosine(34) in tRNA + S-adenosyl-L-methionine = epoxyqueuosine(34) in tRNA + adenine + L-methionine + 2 H(+) [RHEA:32155]
Member: epoxyqueuosine reductase (EC 1.17.99.6). Genes: queG (A8V01_05770, A0A2K2FZB7)
  epoxyqueuosine(34) in tRNA + AH2 = queuosine(34) in tRNA + A + H2O [RHEA:32159]
